# O-Antigen nucleotide sugar biosynthesis - Baudoinia panamericana
KEGG pathway bcom00541
Organism: Baudoinia panamericana (Eukaryotes > Fungi > Ascomycetes > Dothideomycetes)
Genes are placed on KEGG's reference pathway by orthology. The organism may not use every step.
Only part of this genome's gene assignments is listed here.
Class: Metabolism > Glycan biosynthesis and metabolism

Reactions:
- UDP-glucose => UDP-glucuronate. UDP-glucose + H2O + 2 NAD+ <=> UDP-glucuronate + 2 NADH + 2 H+ (R00286, EC 1.1.1.22). Catalysed by UDPglucose 6-dehydrogenase: BAUCODRAFT_68459.
- D-Mannose 1-phosphate <=> GDP-mannose. GTP + D-Mannose 1-phosphate <=> Diphosphate + GDP-mannose (R00885, EC 2.7.7.13). Catalysed by mannose-1-phosphate guanylyltransferase: BAUCODRAFT_145086, BAUCODRAFT_146867.
- Ferricytochrome b5 => Ferrocytochrome b5. NADH + 2 Ferricytochrome b5 <=> NAD+ + 2 Ferrocytochrome b5 + H+ (R00100, EC 1.6.2.2). Catalysed by cytochrome-b5 reductase: BAUCODRAFT_212726, BAUCODRAFT_31232, BAUCODRAFT_34490, BAUCODRAFT_97696.
- D-Glucose 1-phosphate <=> UDP-glucose. UTP + D-Glucose 1-phosphate <=> Diphosphate + UDP-glucose (R00289, EC 2.7.7.9). Catalysed by UTP--glucose-1-phosphate uridylyltransferase: BAUCODRAFT_30223.
- N-Acetyl-alpha-D-glucosamine 1-phosphate => UDP-N-acetyl-alpha-D-glucosamine. UTP + N-Acetyl-alpha-D-glucosamine 1-phosphate <=> Diphosphate + UDP-N-acetyl-alpha-D-glucosamine (R00416, EC 2.7.7.23). Catalysed by UDP-N-acetylglucosamine/UDP-N-acetylgalactosamine diphosphorylase: BAUCODRAFT_31620.
